Organism: Agrobacterium bohemicum. Proteins placed by automatic annotation (unreviewed entries).

Sub-pathway: 3-deoxy-D-manno-octulosonate from D-ribulose 5-phosphate
Step 2 of 3: 3-deoxy-8-phosphooctulonate synthase (EC 2.5.1.55). Genes: kdsA (ATO67_01150, A0A135P5G2)
  D-arabinose 5-phosphate + phosphoenolpyruvate + H2O = 3-deoxy-alpha-D-manno-2-octulosonate-8-phosphate + phosphate [RHEA:14053]

Pathway: 3-deoxy-D-manno-octulosonate biosynthesis (carbohydrate biosynthesis) in Agrobacterium bohemicum.
